Organism: Fusarium circinatum. Proteins placed by automatic annotation (unreviewed entries).

Sub-pathway: NAD(+) from nicotinamide D-ribonucleotide
Step 1 of 1: nicotinamide-nucleotide adenylyltransferase (EC 2.7.7.1). Genes: FCIRC_2262 (A0A8H5X8N9)
  beta-nicotinamide D-ribonucleotide + ATP + H(+) = diphosphate + NAD(+) [RHEA:21360]

Sub-pathway: nicotinate D-ribonucleotide from nicotinate
Step 1 of 1: nicotinate phosphoribosyltransferase (EC 6.3.4.21). Genes: FCIRC_7170 (A0A8H5X004)
  5-phospho-alpha-D-ribose 1-diphosphate + nicotinate + ATP + H2O = nicotinate beta-D-ribonucleotide + ADP + phosphate + diphosphate [RHEA:36163]

Sub-pathway: quinolinate from L-kynurenine
Step 1 of 3: kynurenine 3-monooxygenase (EC 1.14.13.9). Genes: BNA4 (FCIRC_10968, A0A8H5WN72)
  L-kynurenine + NADPH + O2 + H(+) = 3-hydroxy-L-kynurenine + NADP(+) + H2O [RHEA:20545]
Step 2 of 3: kynureninase (EC 3.7.1.3). Genes: BNA5 (FCIRC_2108, A0A8H5X5G0)
  L-kynurenine + H2O = anthranilate + L-alanine + H(+) [RHEA:16813]
  3-hydroxy-L-kynurenine + H2O = 3-hydroxyanthranilate + L-alanine + H(+) [RHEA:25143]
Step 2 of 3: kynureninase (EC 3.7.1.3). Genes: BNA5 (FCIRC_1504, A0A8H5UL11)
  3-hydroxy-L-kynurenine + H2O = 3-hydroxyanthranilate + L-alanine + H(+) [RHEA:25143]
  L-kynurenine + H2O = anthranilate + L-alanine + H(+) [RHEA:16813]
Step 3 of 3: 3-hydroxyanthranilate 3,4-dioxygenase (EC 1.13.11.6). Genes: BNA1 (FCIRC_2014, A0A8H5UFH4)
  3-hydroxyanthranilate + O2 = (2Z,4Z)-2-amino-3-carboxymuconate 6-semialdehyde [RHEA:17953]

Sub-pathway: nicotinate D-ribonucleotide from quinolinate
Step 1 of 1: nicotinate-nucleotide diphosphorylase (carboxylating) (EC 2.4.2.19). Genes: FCIRC_13963 (A0A8H5SJE4)
  nicotinate beta-D-ribonucleotide + CO2 + diphosphate = quinolinate + 5-phospho-alpha-D-ribose 1-diphosphate + 2 H(+) [RHEA:12733]

Sub-pathway: deamido-NAD(+) from nicotinate D-ribonucleotide
Step 1 of 1: nicotinate-nucleotide adenylyltransferase (EC 2.7.7.18); nicotinamide-nucleotide adenylyltransferase (EC 2.7.7.1). Genes: FCIRC_6596 (A0A8H5TTB1)
  nicotinate beta-D-ribonucleotide + ATP + H(+) = deamido-NAD(+) + diphosphate [RHEA:22860]
  beta-nicotinamide D-ribonucleotide + ATP + H(+) = diphosphate + NAD(+) [RHEA:21360]

Sub-pathway: NAD(+) from deamido-NAD(+) (L-Gln route)
Step 1 of 1: NAD(+) synthase (glutamine-hydrolyzing) (EC 6.3.5.1). Genes: FCIRC_8082 (A0A8H5WX36)
  deamido-NAD(+) + L-glutamine + ATP + H2O = L-glutamate + AMP + diphosphate + NAD(+) + H(+) [RHEA:24384]

Pathway: NAD(+) biosynthesis (cofactor biosynthesis) in Fusarium circinatum.
